A KEGG organism pathway
Organism: Terrirhizobium terrae (Prokaryotes > Bacteria > Alphaproteobacteria > Terrirhizobium)
Genes are placed on KEGG's reference pathway by orthology. The organism may not use every step.

Reactions
* Succinate + Quinone => Fumarate + Hydroquinone. Quinone + Succinate <=> Hydroquinone + Fumarate (R02164, EC 1.3.5.1). Catalysed by succinate dehydrogenase flavoprotein subunit: sdhA (N7E02_13035); succinate dehydrogenase iron-sulfur subunit: N7E02_13020; succinate dehydrogenase cytochrome b subunit: sdhC (N7E02_13045); succinate dehydrogenase membrane anchor subunit: sdhD (N7E02_13040).
* Ubiquinone + NADH + H+ => Ubiquinol + NAD+. Ubiquinone + NADH + H+ + 4 H+ <=> Ubiquinol + NAD+ + 4 H+ (R11945, EC 7.1.1.2). Catalysed by NADH-quinone oxidoreductase subunit A: N7E02_23405; NADH-quinone oxidoreductase subunit C: N7E02_23415; NADH-quinone oxidoreductase subunit D: N7E02_23420; NADH-quinone oxidoreductase subunit E: N7E02_23425; NADH-quinone oxidoreductase subunit F: nuoF (N7E02_23430); NADH-quinone oxidoreductase subunit G: nuoG (N7E02_23435); NADH-quinone oxidoreductase subunit H: nuoH (N7E02_23440); NADH-quinone oxidoreductase subunit I: nuoI (N7E02_23445); NADH-quinone oxidoreductase subunit J: N7E02_23450; NADH-quinone oxidoreductase subunit K: nuoK (N7E02_23455); NADH-quinone oxidoreductase subunit L: nuoL (N7E02_23460); NADH-quinone oxidoreductase subunit N: nuoN (N7E02_23470).

Other genes on the map
* N7E02_24855: NAD(P)/FAD-dependent oxidoreductase [K03885; EC 1.6.5.9]
* petA (N7E02_28390): (GenBank) ubiquinol-cytochrome c reductase iron-sulfur subunit [K00411; EC 7.1.1.8]
* N7E02_28385: cytochrome b N-terminal domain-containing protein [K00412]
* N7E02_28380: cytochrome c1 [K00413]
* cyoE (N7E02_20330): (GenBank) heme o synthase [K02257; EC 2.5.1.141]
* cyoD (N7E02_16630): (GenBank) cytochrome o ubiquinol oxidase subunit IV [K02300]
* N7E02_20345: cytochrome c oxidase subunit 3 [K02276; EC 7.1.1.9]
* ctaD (N7E02_20325): (GenBank) cytochrome c oxidase subunit I [K02274; EC 7.1.1.9]
* ctaD (N7E02_01235): (GenBank) cytochrome c oxidase subunit I [K15408; EC 7.1.1.9]
* coxB (N7E02_20320): (GenBank) cytochrome c oxidase subunit II [K02275; EC 7.1.1.9]
* N7E02_23035: COX15/CtaA family protein [K02259; EC 1.17.99.9]
* ccoN (N7E02_25975): (GenBank) cytochrome-c oxidase, cbb3-type subunit I [K00404; EC 7.1.1.9]
* ccoO (N7E02_25970): (GenBank) cytochrome-c oxidase, cbb3-type subunit II [K00405]
* N7E02_25965: cbb3-type cytochrome c oxidase subunit 3 [K00407]
* ccoP (N7E02_25960): (GenBank) cytochrome-c oxidase, cbb3-type subunit III [K00406]
* cyoC (N7E02_16635): (GenBank) cytochrome o ubiquinol oxidase subunit III [K02299]
* cyoB (N7E02_16640): (GenBank) cytochrome o ubiquinol oxidase subunit I [K02298; EC 7.1.1.3]
* atpA (N7E02_12920): (GenBank) F0F1 ATP synthase subunit alpha [K02111; EC 7.1.2.2, 7.2.2.1]
* atpD (N7E02_12910): (GenBank) F0F1 ATP synthase subunit beta [K02112; EC 7.1.2.2, 7.2.2.1]
* N7E02_19910: F0F1 ATP synthase subunit A [K02108]
* N7E02_19920: F0F1 ATP synthase subunit B [K02109]
* N7E02_19925: F0F1 ATP synthase subunit B [K02109]
* N7E02_19915: F0F1 ATP synthase subunit C [K02110]
* ppa (N7E02_13130): (GenBank) inorganic diphosphatase [K01507; EC 3.6.1.1]
* N7E02_22740: RNA degradosome polyphosphate kinase [K00937; EC 2.7.4.1]
* ppk2 (N7E02_18190): (GenBank) polyphosphate kinase 2 [K22468; EC 2.7.4.34]

This pathway is Oxidative phosphorylation - Terrirhizobium terrae.
KEGG pathway asit00190
Class: Metabolism > Energy metabolism

Modules complete in this genome
* Cytochrome c oxidase, cbb3-type (M00156)
* Succinate dehydrogenase, prokaryotes (M00149)
* Cytochrome bc1 complex respiratory unit (M00151)
* Cytochrome c oxidase, prokaryotes (M00155)
